NAD(+) biosynthesis in Vibrio ishigakensis

Class: Cofactor biosynthesis. Proteins placed by automatic annotation (unreviewed entries).

Sub-pathway: deamido-NAD(+) from nicotinate D-ribonucleotide
Step 1 of 1: nicotinate-nucleotide adenylyltransferase (EC 2.7.7.18). Genes: JCM19231_5090 (A0A0B8NVW8)
  nicotinate beta-D-ribonucleotide + ATP + H(+) = deamido-NAD(+) + diphosphate [RHEA:22860]

Sub-pathway: NAD(+) from deamido-NAD(+) (ammonia route)
Step 1 of 1: NAD(+) synthase (EC 6.3.1.5). Genes: nadE (JCM19231_5089, A0A0B8QFM6)
  deamido-NAD(+) + NH4(+) + ATP = AMP + diphosphate + NAD(+) + H(+) [RHEA:21188]

Sub-pathway: iminoaspartate from L-aspartate (oxidase route)
Step 1 of 1: L-aspartate oxidase (EC 1.4.3.16). Genes: JCM19231_3984 (A0A0B8P1G0)
  L-aspartate + O2 = iminosuccinate + H2O2 [RHEA:25876]

Sub-pathway: quinolinate from iminoaspartate
Step 1 of 1: quinolinate synthase (EC 2.5.1.72). Genes: nadA (JCM19231_1366, A0A0B8P4L6)
  iminosuccinate + dihydroxyacetone phosphate = quinolinate + phosphate + 2 H2O + H(+) [RHEA:25888]

Not placed at a step:
Other members. Genes: JCM19231_490 (A0A0B8NSC1)
